LOC106333008 targets (part 2 of 2)
Brassica oleracea, PlantRegMap

Genes with the motif in their promoter, continued:
LOC106313573, LOC106312331, LOC106309070, LOC106307478, LOC106329617, LOC106329140, LOC106342266, LOC106303614, LOC106337493, LOC106327843, LOC106318475, LOC106294452, LOC106309807, LOC106308058, LOC106323160, LOC106330534, LOC106323930, LOC106342290, LOC106317937, LOC106298460, LOC106336647, LOC106339591, LOC106339774, LOC106314818, LOC106327995,
LOC106342810, LOC106327193, LOC106335528, LOC106329247, LOC106342519, LOC106301528, LOC106301345, LOC106341598, LOC106303631, LOC106317647, LOC106326856, LOC106318221, LOC106323407, LOC106339960, LOC106325483, LOC106333307, LOC106337520, LOC106320903, LOC106317852, LOC106344435, LOC106327410, LOC106307642, LOC106301333, LOC106311770, LOC106308932,
LOC106301014, LOC106297339, LOC106344055, LOC106293007, LOC106320150, LOC106334793, LOC106327588, LOC106344068, TRNAA-AGC, LOC106314136, LOC106332121, LOC106319866, LOC106307503, LOC106334163, LOC106322717, LOC106331776, LOC106307909, LOC106343263, LOC106323875, LOC106315527, LOC106328575, LOC106340095, LOC106340331, LOC106311993, LOC106337416,
LOC106323172, LOC106315761, LOC106306545, LOC106311447, LOC106318679, LOC106295592, LOC106321149, LOC106334187, LOC106339116, LOC106304116, LOC106326838, LOC106327137, LOC106312673, LOC106333041, LOC106328109, LOC106293877, LOC106319666, LOC106295102, LOC106299687, LOC106324093, LOC106342850, LOC106307577, LOC106292918, LOC106339466, LOC106311224,
LOC106337759, LOC106329461, TRNAL-CAG, LOC106343538, LOC106313529, LOC106295817, LOC106340841, LOC106315721, LOC106306979, LOC106319961, LOC106308810, LOC106325523, LOC106300038, LOC106308324, LOC106316147, LOC106311514, LOC106316008, LOC106341387, LOC106312722, LOC106328479, LOC106298770, LOC106329758, LOC106299985, LOC106309792, LOC106318443,
LOC106339439, LOC106297035, LOC106315280, LOC106320188, LOC106301526, LOC106293948, LOC106329149, LOC106338537, LOC106327897, LOC106322822, LOC106314398, LOC106334548, LOC106342744, LOC106339063, LOC106292494, LOC106343978, LOC106336070, LOC106323622, LOC106295614, LOC106342492, LOC106309595, LOC106336666, LOC106302564, LOC106303441, LOC106344364,
LOC106293512, LOC106311474, LOC106340319, LOC106307816, LOC106302072, LOC106293114, LOC106341836, LOC106320220, LOC106313942, LOC106311884, LOC106295617, LOC106299445, LOC106335221, LOC106298482, LOC106306065, LOC106339575, LOC106313512, LOC106331339, LOC106335737, LOC106318205, LOC106328354, LOC106307342, LOC106340149, LOC106320489, LOC106304713,
LOC106326894, LOC106311178, LOC106310592, LOC106317293, LOC106303406, LOC106311893, LOC106341336, LOC106325777, LOC106320372, LOC106319588, LOC106313653, LOC106300996, LOC106313565, LOC106303721, LOC106315144, LOC106326916, LOC106312014, LOC106322560, LOC106314880, LOC106320284, LOC106318284, LOC106337712, LOC106299759, LOC106308899, LOC106294601,
LOC106329216, LOC106300512, LOC106304664, LOC106324110, LOC106298926, LOC106318789, LOC106299841, LOC106292687, LOC106307025, LOC106312097, LOC106344031, LOC106340251, LOC106299067, LOC106326693, LOC106295271, LOC106325425, LOC106305633, LOC106312559, LOC106318431, LOC106344441, LOC106313465, LOC106332351, LOC106320599, LOC106320264, LOC106301799,
LOC106311549, LOC106301143, LOC106327302, TRNAI-AAU, LOC106302595, LOC106323445, LOC106344015, LOC106324336, LOC106303523, LOC106302767, LOC106328208, LOC106329842, LOC106327785, LOC106307847, LOC106339166, LOC106344631, LOC106344362, LOC106342485, LOC106301626, LOC106304581, LOC106312902, LOC106315935, LOC106309044, LOC106328784, LOC106324325,
LOC106306171, LOC106315604, LOC106296599, LOC106306596, LOC106324507, LOC106334805, LOC106306676, LOC106319911, LOC106311236, LOC106335497, LOC106318531, LOC106294130, LOC106343096, LOC106321153, LOC106295902, LOC106308202, LOC106312754, LOC106330937, LOC106322518, LOC106295275, LOC106313948, LOC106303073, LOC106333865, LOC106316454, LOC106318033,
LOC106311954, LOC106333854, LOC106300942, LOC106310197, LOC106294393, LOC106322912, LOC106330824, LOC106307256, LOC106337594, LOC106329291, LOC106304804, LOC106340616, LOC106302836, LOC106309853, LOC106335688, LOC106327299, LOC106343665, LOC106342527, LOC106303561, LOC106294881, LOC106323302, LOC106292215, LOC106313081, LOC106322432, LOC106301184,
LOC106343765, LOC106342990, LOC106327534, LOC106312676, LOC106343679, LOC106333428, LOC106318432, LOC106303994, LOC106313396, LOC106340627, LOC106302187, LOC106300922, LOC106331987, LOC106321151, LOC106293061, LOC106295050, LOC106337511, LOC106313077, LOC106320157, LOC106320801, LOC106296809, LOC106318581, LOC106312105, LOC106310458, LOC106328635,
LOC106327896, LOC106294239, LOC106295456, LOC106315519, LOC106319965, LOC106316223, LOC106321026, LOC106311709, LOC106343367, LOC106317904, LOC106310764, LOC106336009, LOC106307219, LOC106317025, LOC106296071, LOC106315900, LOC106327960, LOC106340778, LOC106300258, LOC106312475, LOC106315700, LOC106298757, LOC106335149, LOC106318309, LOC106328941,
LOC106321220, LOC106327704, LOC106306047, LOC106327101, LOC106307292, LOC106337236, LOC106336591, LOC106341985, LOC106309160, LOC106300279, LOC106324968, LOC106307661, LOC106321200, LOC106312279, LOC106307150, LOC106331491, LOC106293980, LOC106334888, LOC106316564, LOC106339191, LOC106296980, LOC106329972, LOC106319396, LOC106301379, LOC106298664,
LOC106333821, LOC106301668, LOC106317925, LOC106303710, TRNAS-AGA, LOC106294782, LOC106327460, LOC106300934, LOC106306341, LOC106307663, LOC106325564, LOC106316488, LOC106306863, LOC106328869, LOC106308116, LOC106344713, LOC106335172, LOC106301165, LOC106327494, LOC106299584, LOC106292881, LOC106297793, LOC106316042, LOC106326403, LOC106305549,
LOC106316544, LOC106322796, LOC106323936, LOC106328126, LOC106312310, LOC106311598, LOC106320120, LOC106336361, LOC106330820, LOC106311994, LOC106338146, LOC106293766, LOC106306347, LOC106298022, LOC106304091, LOC106340901, LOC106321439, LOC106332272, LOC106321166, LOC106313542, LOC106323592, LOC106343058, LOC106333814, LOC106292594, LOC106320286,
LOC106314142, LOC106293874, LOC106304426, LOC106325077, LOC106330377, LOC106300970, LOC106292220, LOC106337124, LOC106333889, LOC106327800, LOC106295526, LOC106305874, LOC106302012, LOC106331911, LOC106333918, LOC106295858, LOC106332016, LOC106339820, LOC106319240, LOC106328055, LOC106296908, LOC106326913, LOC106325417, LOC106342828, LOC106331790,
LOC106302450, LOC106339757, LOC106330870, LOC106335411, LOC106292557, LOC106313507, LOC106306656, LOC106310867, LOC106320548, LOC106327420, LOC106299245, LOC106292574, LOC106312536, LOC106331449, LOC106325100, LOC106305582, LOC106296186, LOC106313296, LOC106311533, LOC106337990, LOC106303444, LOC106314581, LOC106337872, LOC106324831, LOC106303981,
LOC106300521, LOC106301625, LOC106309972, LOC106306587, LOC106321464, LOC106306447, LOC106338734, LOC106333276, LOC106311906, LOC106339794, LOC106302158, LOC106335259, LOC106338130, LOC106304004, LOC106302758, LOC106335843, LOC106339107, LOC106296820, LOC106302911, LOC106310994, LOC106313066, LOC106328041, LOC106298461, LOC106335680, LOC106313521,
LOC106311388, LOC106329167, LOC106331568, LOC106306123, LOC106314816, LOC106311873, LOC106321504, LOC106303823, LOC106327143, LOC106339300, LOC106341270, LOC106302029, LOC106295368, LOC106316575, LOC106313434, LOC106319858, LOC106340238, LOC106309134, LOC106337408, LOC106328298, LOC106300903, LOC106307759, LOC106328924, LOC106298751, LOC106326854,
LOC106331866, LOC106311885, LOC106333975, LOC106341563, LOC106306382, LOC106343726, LOC106303897, LOC106315540, LOC106312547, LOC106305866, LOC106301933, LOC106318188, LOC106328142, LOC106302125, LOC106296393, LOC106343626, LOC106318752, LOC106313169, LOC106324888, LOC106298260, LOC106329668, LOC106295577, LOC106325537, LOC106300047, LOC106296455,
LOC106309667, LOC106308665, LOC106318720, LOC106320090, LOC106304142, LOC106333533, LOC106312084, LOC106310603, LOC106322746, LOC106310111, LOC106301386, LOC106301214, LOC106333000, LOC106298544, LOC106298317, LOC106331359, LOC106343924, LOC106343796, LOC106333761, LOC106295033, LOC106341808, LOC106332445, LOC106327723, LOC106311854, LOC106307470,
LOC106311992, LOC106334865, LOC106298582, LOC106313667, LOC106303011, LOC106321409, LOC106343627, LOC106337484, LOC106292841, LOC106313754, LOC106310349, LOC106306897, LOC106296943, LOC106336966, LOC106324739, LOC106328969, LOC106341891, LOC106317563, LOC106300551, LOC106305404, LOC106318604, LOC106342837, LOC106334872, LOC106329269, LOC106330424,
LOC106297712, LOC106301015, LOC106337399, LOC106308289, LOC106301421, LOC106316194, LOC106309377, LOC106335811, LOC106296238, LOC106298790, LOC106340351, LOC106303599, LOC106311386, LOC106338636, LOC106327503, LOC106323884, LOC106335519, LOC106319266, LOC106338136, LOC106303077, LOC106325688, LOC106332798, LOC106300359, LOC106329114, LOC106321329,
LOC106327041, LOC106339372, LOC106311769, LOC106317030, LOC106300811, LOC106338867, LOC106301751, LOC106318121, LOC106309660, LOC106294425, LOC106310310, LOC106295124, LOC106324404, LOC106313950, LOC106306373, LOC106338772, LOC106317054, LOC106302708, LOC106345079, LOC106338683, LOC106332616, LOC106308128, LOC106294914, LOC106306967, LOC106319462,
LOC106318692, LOC106325398, LOC106319627, LOC106301095, LOC106340061, LOC106337174, LOC106304276, LOC106332294, LOC106327480, LOC106292725, LOC106305059, LOC106297700, LOC106329840, LOC106295256, LOC106316787, LOC106337936, LOC106313540, LOC106301050, LOC106335015, LOC106311290, LOC106317906, LOC106313404, LOC106324044, LOC106335599, LOC106300786,
LOC106332149, LOC106327200, LOC106329838, LOC106304738, LOC106300108, LOC106319307, LOC106336427, LOC106308253, LOC106342144, LOC106318909, LOC106308306, LOC106324785, LOC106307739, LOC106327379, LOC106316669, LOC106317042, LOC106308060, LOC106335105, LOC106305998, LOC106317094, LOC106327277, LOC106295029, LOC106313910, LOC106297702, LOC106341202,
LOC106320576, LOC106341951, LOC106313934, LOC106329077, LOC106327913, LOC106297737, LOC106332094, LOC106343624, LOC106335563, LOC106308187, LOC106324347, LOC106304291, LOC106316050, LOC106304024, LOC106293533, LOC106332324, LOC106316005, LOC106344537, LOC106292631, LOC106306636, LOC106293070, LOC106331816, LOC106333133, LOC106326926, LOC106309616,
LOC106293043, LOC106306456, LOC106306343, LOC106307937, LOC106337669, LOC106341957, LOC106341413, LOC106292863, LOC106329478, LOC106342201, LOC106331385, LOC106337292, LOC106303662, LOC106316577, LOC106330187, LOC106316843, LOC106343560, LOC106316681, LOC106339164, LOC106313325, LOC106312283, LOC106308716, LOC106295175, LOC106308084, LOC106316371,
LOC106301640, LOC106323753, LOC106327380, LOC106312642, LOC106332610, LOC106306659, LOC106296178, LOC106336518, TRNAS-UGA, LOC106307867, LOC106335632, LOC106294582, LOC106315921, LOC106293120, LOC106318802, TRNAK-CUU, LOC106319066, LOC106323342, LOC106312572, LOC106341973, LOC106330484, LOC106313550, LOC106312520, LOC106292858, LOC106331773,
LOC106329615, LOC106313958, LOC106340422, LOC106313487, LOC106310134, LOC106311657, LOC106297868, LOC106306064, LOC106317510, LOC106296794, LOC106328308, LOC106327176, LOC106333901, LOC106338670, LOC106331758, TRNAE-CUC, LOC106312478, LOC106297869, LOC106342712, LOC106311640, LOC106335946, LOC106299877, LOC106338087, LOC106315632, LOC106305118,
LOC106329831, LOC106337301, LOC106304111, LOC106328426, LOC106335837, LOC106321519, LOC106294339, LOC106345027, LOC106292357, LOC106309602, LOC106296219, LOC106319036, LOC106306175, LOC106320585, LOC106301120, LOC106300943, LOC106298762, LOC106312742, LOC106336306, LOC106304197, LOC106323962, LOC106316154, LOC106318672, LOC106339118, LOC106322909,
LOC106312958, LOC106318737, LOC106326322, LOC106294484, LOC106343175, LOC106305639, LOC106343014, LOC106334409, LOC106300623, LOC106333397, LOC106306253, LOC106292827, LOC106329556, LOC106318349, LOC106329008, LOC106340710, LOC106299376, LOC106299757, LOC106331392, LOC106319946, LOC106328726, LOC106327820, LOC106343480, LOC106309854, LOC106343376,
LOC106300712, LOC106342199, LOC106319659, LOC106298796, LOC106335985, LOC106329457, LOC106333995, LOC106323211, LOC106310299, LOC106339989, LOC106303479, LOC106302435, LOC106305909, LOC106323470, LOC106313008, LOC106332904, LOC106322276, LOC106316547, LOC106296543, LOC106342122, LOC106341900, LOC106302097, LOC106317506, LOC106329100, LOC106322792,
LOC106336865, LOC106296962, LOC106316900, LOC106339167, LOC106308798, LOC106318606, LOC106315183, LOC106334342, LOC106332472, LOC106296018, LOC106316358, LOC106314475, LOC106328454, LOC106321921, LOC106339788, LOC106327059, LOC106313362, LOC106330588, LOC106336089, LOC106335314, LOC106337385, LOC106311957, LOC106328502, LOC106338223, LOC106311286,
LOC106292664, LOC106331274, LOC106313184, LOC106325516, LOC106331638, LOC106326049, LOC106309098, LOC106319484, LOC106305422, LOC106311802, LOC106304084, LOC106331387, LOC106315521, LOC106328828, LOC106305097, LOC106327289, LOC106332045, LOC106313447, LOC106307190, LOC106317151, LOC106304537, LOC106316290, LOC106313412, LOC106301455, LOC106335671,
LOC106304267, LOC106293820, LOC106322563, LOC106318729, LOC106322979, LOC106304039, LOC106312576, LOC106331312, LOC106337463, LOC106312708, LOC106300198, LOC106299468, LOC106340419, LOC106339275, LOC106298890, LOC106298060, LOC106324638, LOC106311700, LOC106315674, LOC106341710, LOC106314355, LOC106310529, LOC106305479, LOC106308252, LOC106329738,
LOC106293591, LOC106312719, LOC106308274, LOC106298333, LOC106299379, LOC106334789, LOC106304542, LOC106320308, LOC106325778, LOC106325459, LOC106326638, LOC106310888, LOC106301517, LOC106332872, LOC106314500, LOC106314011, LOC106311786, LOC106316333, LOC106334460, LOC106344047, LOC106336778, LOC106331717, LOC106300562, LOC106322690, LOC106308737,
LOC106307840, LOC106293555, LOC106342879, LOC106316613, LOC106335210, LOC106328768, LOC106332291, LOC106299403, LOC106313816, LOC106295460, LOC106327593, TRNAK-UUU, LOC106345038, LOC106342910, LOC106329220, LOC106323250, LOC106308499, LOC106328070, LOC106331855, LOC106336851, LOC106325395, LOC106299331, LOC106323814, LOC106301758, LOC106332655,
LOC106329663, LOC106300560, LOC106339765, LOC106332361, LOC106329533, LOC106340470, LOC106316559, LOC106307574, LOC106319285, LOC106307688, LOC106332608, LOC106331637, LOC106314387, LOC106312919, LOC106320768, LOC106314248, LOC106306310, LOC106303814, LOC106333857, LOC106294057, LOC106315363, LOC106322731, LOC106321646, LOC106340528, LOC106306474,
LOC106343459, LOC106312261, LOC106336456, LOC106304285, LOC106307430, LOC106340890, LOC106302130, LOC106322834, LOC106310576, LOC106293917, LOC106299790, LOC106316015, LOC106323910, LOC106331511, LOC106293344, LOC106318715, LOC106298405, LOC106344748, LOC106325037, LOC106312702, LOC106335728, LOC106324825, LOC106339882, LOC106308498, LOC106331873,
LOC106328450, LOC106343183, LOC106319580, LOC106342405, LOC106324921, LOC106323853, TRNAG-GCC, LOC106315770, LOC106337898, LOC106301106, LOC106305008, LOC106301884, LOC106321590, LOC106332423, LOC106324463, LOC106313166, LOC106314956, LOC106296241, LOC106311413, LOC106313016, LOC106331757, LOC106305216, LOC106300721, LOC106297823, LOC106293257,
LOC106334278, TRNAQ-CUG, LOC106299043, LOC106338706, LOC106342103, LOC106295440, LOC106296055, LOC106328984, LOC106301787, LOC106296511, LOC106302928, LOC106324618, LOC106319596, LOC106301924, LOC106307578, LOC106323234, LOC106320879, LOC106326731, LOC106305916, LOC106314455, LOC106334626, LOC106342929, LOC106330412, LOC106335054, LOC106300636,
LOC106308189, LOC106318781, LOC106308219, LOC106319096, LOC106327305, LOC106320739, LOC106338770, LOC106336674, LOC106294922, LOC106332716, LOC106306668, LOC106296001, LOC106334276, LOC106309891, LOC106341460, LOC106338995, LOC106309433, LOC106315881, LOC106312856, LOC106311724, LOC106331892, LOC106295657, LOC106338644, LOC106341767, LOC106304296,
LOC106343996, LOC106310939, LOC106319207, LOC106333933, LOC106340982, LOC106300652, LOC106313641, LOC106310200, LOC106331616, LOC106325644, LOC106319319, LOC106293743, LOC106335522, LOC106334411, LOC106320253, LOC106323247, LOC106327240, LOC106311698, LOC106343661, LOC106306814, LOC106318085, LOC106332891, LOC106299814, LOC106331935, LOC106332199,
LOC106292672, LOC106343629, LOC106319032, LOC106343502, LOC106343423, LOC106339156, LOC106322847, LOC106297119, LOC106339758, LOC106310855, LOC106334656, LOC106329558, LOC106319393, LOC106340688, LOC106327524, LOC106307728, LOC106324907, LOC106314995, LOC106301399, LOC106328307, LOC106296232, LOC106338016, LOC106299400, TRNAD-GUC, LOC106329193,
LOC106334390, LOC106327816, LOC106342023, LOC106329255, LOC106315120, LOC106293708, LOC106293073, LOC106336787, LOC106319895, LOC106298352, LOC106319547
